Organism: Arabidopsis thaliana
Source: MapMan bin assignment (Mercator4 X4, Ensembl Plants 39)

Genes assigned to this bin (2):
- AT4G14320 (Zinc-binding ribosomal protein family protein)
- AT3G23390 (Zinc-binding ribosomal protein family protein)

MapMan bin: Protein biosynthesis > cytosolic ribosome > large subunit (LSU) > LSU proteome component > RPL36a component
Identifier: 17.1.1.1.38
Parent bin: Protein biosynthesis > cytosolic ribosome > large subunit (LSU) > LSU proteome component
